# Cell cycle organisation > cytokinesis > endoplasmic reticulum (ER) reorganisation > regulatory E3 ubiquitin protein ligase (LUNAPARK)

Organism: Elaeis guineensis
Source: MapMan bin assignment (PLAZA 5.0)

Genes assigned to this bin (3):
- p5.00_sc00017_p0062
- p5.00_sc00088_p0009
- p5.00_sc00511_p0003

Identifier: 13.4.5.3
Parent bin: Cell cycle organisation > cytokinesis > endoplasmic reticulum (ER) reorganisation
